MapMan bin: Multi-process regulation > phosphatidylinositol and inositol phosphate system > degradation > SAC phosphoinositide phosphatase activities > SAC-group-III phosphoinositide phosphatase
Species: Triticum dicoccoides
Database: MapMan bin assignment (PLAZA 5.0)
Identifier: 27.5.2.7.3
Parent bin: Multi-process regulation > phosphatidylinositol and inositol phosphate system > degradation > SAC phosphoinositide phosphatase activities

Genes assigned to this bin (1):
- TRIDC5BG001460
